A KEGG organism pathway
Organism: Mycobacterium antarcticum (Prokaryotes > Bacteria > Actinomycetota > Mycolicibacterium)
Projected from a reference pathway through KEGG orthologs, so not all of it need apply to this organism.
Only part of this genome's gene assignments is listed here.

## Reactions
- 5-Aminopentanoate <=> 5-Oxopentanoate. 5-Aminopentanoate + 2-Oxoglutarate <=> 5-Oxopentanoate + L-Glutamate (R02274, EC 2.6.1.48). Catalysed by 4-aminobutyrate aminotransferase / (S)-3-amino-2-methylpropionate transaminase / 5-aminovalerate transaminase: gabT (TUM20985_33070).
- Crotonoyl-CoA => (S)-3-Hydroxybutanoyl-CoA. (S)-3-Hydroxybutanoyl-CoA <=> Crotonoyl-CoA + H2O (R03026, EC 4.2.1.17). Catalysed by enoyl-CoA hydratase: echA8 (TUM20985_12090), TUM20985_17450, TUM20985_38000.
- Enzyme N6-(dihydrolipoyl)lysine => Enzyme N6-(lipoyl)lysine. Enzyme N6-(dihydrolipoyl)lysine + NAD+ <=> Enzyme N6-(lipoyl)lysine + NADH + H+ (R07618, EC 1.8.1.4). Catalysed by dihydrolipoyl dehydrogenase: lpdA (TUM20985_50790).
- 4-Trimethylammoniobutanal => 4-Trimethylammoniobutanoate. 4-Trimethylammoniobutanal + NAD+ + H2O <=> 4-Trimethylammoniobutanoate + NADH + H+ (R03283, EC 1.2.1.3). Catalysed by aldehyde dehydrogenase (NAD+): TUM20985_01080, TUM20985_07710, TUM20985_16790, TUM20985_26510, TUM20985_36550.

This pathway is Lysine degradation - Mycobacterium antarcticum.
KEGG pathway myq00310
Class: Metabolism > Amino acid metabolism
